Reactions with no subsystem in Thioalkalivibrio sp. (strain K90mix) (part 2 of 4)
Subsystem of Path2Models BMID000000141553, a genome-scale metabolic model of Thioalkalivibrio sp. (strain K90mix). It holds 599 reactions and 416 genes.

149. MNXR444_i, EC 4.2.1.3
   H2O + cis-aconitate(3-) <=> D-threo-isocitrate(3-)  (intracellular)
   Genes: MetaCyc_GH8D_1303_MONOMER

150. RXN-14047
   citrate <=> D-threo-isocitrate(3-)  (intracellular)
   Genes: MetaCyc_GH8D_1303_MONOMER

151. MNXR3069_i, EC 1.1.1.42
   D-threo-isocitrate(3-) + NADP(+) <=> CO(2) + 2-oxoglutarate + NADPH  (intracellular)
   Genes: MetaCyc_GH8D_1299_MONOMER

152. MNXR63788_i, EC 2.3.1.41
   H(+) + a palmitoyl-[acp] + malonyl-CoA <=> a 3-oxo-stearoyl-[acp] + CoA + CO(2)  (intracellular)
   Genes: MetaCyc_GH8D_486_MONOMER or MetaCyc_GH8D_1644_MONOMER

153. MNXR23932_i, EC 1.1.1.100
   H(+) + a 3-oxo-stearoyl-[acp] + NADPH <=> a (R)-3-hydroxystearoyl-[acp] + NADP(+)  (intracellular)
   Genes: MetaCyc_GH8D_1294_MONOMER

154. MNXR23933_i, EC 4.2.1.59
   a trans-octadec-2-enoyl-[acp] + H2O <=> a (R)-3-hydroxystearoyl-[acp]  (intracellular)

155. MNXR64079_i, EC 1.1.1.100
   H(+) + a cis,cis-delta17,29-3-oxo-C48:2-[acp] + NADPH <=> a cis,cis-delta17,29-3-hydroxyC48:2-[acp] + NADP(+)  (intracellular)
   Genes: MetaCyc_GH8D_1294_MONOMER

156. MNXR32099_i, EC 1.3.1.54
   H(+) + NADPH + precorrin-6A <=> NADP(+) + precorrin-6B  (intracellular)
   Genes: MetaCyc_GH8D_829_MONOMER

157. MNXR64035_i, EC 1.1.1.100
   H(+) + a cis-delta9-3-oxo-C28:1-[acp] + NADPH <=> a cis-delta9-3-hydroxyC28:1-[acp] + NADP(+)  (intracellular)
   Genes: MetaCyc_GH8D_1294_MONOMER

158. MNXR64021_i, EC 1.1.1.100
   H(+) + a cis-delta11-3-oxo-C30:1-[acp] + NADPH <=> a cis-delta11-3-hydroxyC30:1-[acp] + NADP(+)  (intracellular)
   Genes: MetaCyc_GH8D_1294_MONOMER

159. MNXR23882_i, EC 1.1.1.100
   H(+) + NADPH + a 3-oxo-palmitoyl-[acp] <=> an (R)-3-hydroxypalmitoyl-[acp] + NADP(+)  (intracellular)
   Genes: MetaCyc_GH8D_1294_MONOMER

160. MNXR20008_i, EC 4.2.1.59
   H2O + a trans hexadecenoyl-[acp] <=> an (R)-3-hydroxypalmitoyl-[acp]  (intracellular)

161. MNXR64043_i, EC 1.1.1.100
   H(+) + a cis-delta21-3-oxo-C40:1-[acp] + NADPH <=> a cis-delta21-3-hydroxyC40:1-[acp] + NADP(+)  (intracellular)
   Genes: MetaCyc_GH8D_1294_MONOMER

162. MNXR64012_i, EC 1.1.1.100
   H(+) + a cis-delta19-3-oxo-C38:1-[acp] + NADPH <=> a cis-delta19-3-hydroxyC38:1-[acp] + NADP(+)  (intracellular)
   Genes: MetaCyc_GH8D_1294_MONOMER

163. MNXR64031_i, EC 1.1.1.100
   H(+) + a cis,cis-delta13,25-3-oxo-C44:2-[acp] + NADPH <=> a cis,cis-delta13,25-3-hydroxyC44:2-[acp] + NADP(+)  (intracellular)
   Genes: MetaCyc_GH8D_1294_MONOMER

164. MNXR23892_i, EC 1.1.1.100
   H(+) + a 3-oxo-cis-vaccenoyl-[acp] + NADPH <=> a (R)-3-hydroxy-cis-vaccenoyl-[acp] + NADP(+)  (intracellular)
   Genes: MetaCyc_GH8D_1294_MONOMER

165. MNXR23893_i, EC 4.2.1.59
   a (R)-3-hydroxy-cis-vaccenoyl-[acp] <=> a cis-vaccen-2-enoyl-[acp] + H2O  (intracellular)

166. MNXR23894_i
   H(+) + a cis-vaccen-2-enoyl-[acp] + NADPH <=> a cis-vaccenoyl-[acp] + NADP(+)  (intracellular)

167. MNXR37890_i, EC 3.1.2.14
   H(+) + cis-vaccenate + holo-[acyl-carrier protein] <=> a cis-vaccenoyl-[acp] + H2O  (intracellular)

168. MNXR20965_i, EC 1.1.1.100
   H(+) + a 3-oxo-cis-Δ7-tetradecenoyl-[acp] + NADPH <=> a 3R-hydroxy cis Δ7-tetradecenoyl-[acp] + NADP(+)  (intracellular)
   Genes: MetaCyc_GH8D_1294_MONOMER

169. MNXR20966_i, EC 4.2.1.59
   a 3R-hydroxy cis Δ7-tetradecenoyl-[acp] <=> a trans-Δ3-cis-Δ7-tetradecenoyl-[acp] + H2O  (intracellular)

170. MNXR20967_i, EC 1.3.1.10
   H(+) + a trans-Δ3-cis-Δ7-tetradecenoyl-[acp] + NADPH <=> a cis-Δ7-tetradecenoyl-[acp] + NADP(+)  (intracellular)

171. MNXR37316_i, EC 2.3.1.41
   a 3-oxo-cis-Δ9-hexadecenoyl-[acp] + CO(2) + holo-[acyl-carrier protein] <=> a cis-Δ7-tetradecenoyl-[acp] + a malonyl-[acp]  (intracellular)
   Genes: MetaCyc_GH8D_486_MONOMER

172. MNXR62388_i, EC 2.3.1.180
   a 3-oxo-glutaryl-[acp] methyl ester + CoA + CO(2) <=> a malonyl-[acp] + malonyl-CoA methyl ester  (intracellular)

173. MNXR62017_i, EC 2.3.1.39
   H(+) + holo-[acyl-carrier protein] + malonyl-CoA <=> CoA + a malonyl-[acp]  (intracellular)
   Genes: MetaCyc_GH8D_1295_MONOMER

174. MNXR64084_i, EC 2.3.1.41
   a cis-delta15-C34:1-[acp] + a malonyl-[acp] <=> a cis-delta17-3-oxo-C36:1-[acp] + CO(2) + holo-[acyl-carrier protein]  (intracellular)
   Genes: MetaCyc_GH8D_1644_MONOMER

175. MNXR64086_i, EC 1.1.1.100
   H(+) + a cis-delta17-3-oxo-C36:1-[acp] + NADPH <=> a cis-delta17-3-hydroxyC36:1-[acp] + NADP(+)  (intracellular)
   Genes: MetaCyc_GH8D_1294_MONOMER

176. MNXR64085_i, EC 1.1.1.100
   H(+) + a cis,cis-delta11,29-3-oxo-C48:2-[acp] + NADPH <=> a cis,cis-delta11,29-3-hydroxy C48:2-[acp] + NADP(+)  (intracellular)
   Genes: MetaCyc_GH8D_1294_MONOMER

177. MNXR64074_i, EC 1.1.1.100
   H(+) + a cis,cis-delta21,39-3-oxo-C58:2-[acp] + NADPH <=> a cis,cis-delta21,39-3-hydroxyC58:2-[acp] + NADP(+)  (intracellular)
   Genes: MetaCyc_GH8D_1294_MONOMER

178. MNXR64040_i, EC 1.1.1.100
   H(+) + a cis,cis-delta7,19-3-oxo-C38:2-[acp] + NADPH <=> a cis,cis-delta7,19-3-hydroxyC38:2-[acp] + NADP(+)  (intracellular)
   Genes: MetaCyc_GH8D_1294_MONOMER

179. MNXR21510_i, EC 1.1.1.100
   H(+) + a 3-oxo-pimelyl-[acp] methyl ester + NADPH <=> a 3R-hydroxypimelyl-[acp] methyl ester + NADP(+)  (intracellular)
   Genes: MetaCyc_GH8D_1294_MONOMER

180. MNXR21511_i, EC 4.2.1.59
   a 3R-hydroxypimelyl-[acp] methyl ester <=> an enoylpimelyl-[acp] methyl ester + H2O  (intracellular)

181. MNXR64091_i, EC 1.1.1.100
   H(+) + a cis,cis-delta19,31-3-oxo-C50:2-[acp] + NADPH <=> a cis,cis-delta19,31-3-hydroxyC50:2-[acp] + NADP(+)  (intracellular)
   Genes: MetaCyc_GH8D_1294_MONOMER

182. MNXR24442_i, EC 1.1.1.100
   NADPH + a 3-oxo-behenoyl-[acp] <=> NADP(+) + a (R)-3-hydroxybehenoyl-[acp]  (intracellular)
   Genes: MetaCyc_GH8D_1294_MONOMER

183. MNXR24505_i, EC 4.2.1.-
   H2O + a trans-docos-2-enoyl-[acp] <=> a (R)-3-hydroxybehenoyl-[acp]  (intracellular)

184. MNXR64024_i, EC 1.1.1.100
   H(+) + a cis,cis-delta5,23-3-oxo-C42:2-[acp] + NADPH <=> a cis,cis-delta5,23-3-hydroxyC42:2-[acp] + NADP(+)  (intracellular)
   Genes: MetaCyc_GH8D_1294_MONOMER

185. MNXR64017_i, EC 1.1.1.100
   H(+) + a cis,cis-delta15,33-3-oxo-C52:2-[acp] + NADPH <=> a cis,cis-delta15,33-3-hydroxy C52:2-[acp] + NADP(+)  (intracellular)
   Genes: MetaCyc_GH8D_1294_MONOMER

186. MNXR64080_i, EC 1.1.1.100
   H(+) + a cis-delta5-3-oxo-C24:1-[acp] + NADPH <=> a cis-delta5-3-hydroxyC24:1-[acp] + NADP(+)  (intracellular)
   Genes: MetaCyc_GH8D_1294_MONOMER

187. MNXR64056_i, EC 1.1.1.100
   H(+) + a cis,cis-delta7,25-3-oxo-C44:2-[acp] + NADPH <=> a cis,cis-delta7,25-3-hydroxyC44:2-[acp] + NADP(+)  (intracellular)
   Genes: MetaCyc_GH8D_1294_MONOMER

188. MNXR62742_i, EC 1.1.1.100
   H(+) + NADPH + a 3-oxo-docosapentaenoyl [acp] <=> NADP(+) + 3R-hydroxy-docosapentaenoyl [acp]  (intracellular)
   Genes: MetaCyc_GH8D_1294_MONOMER

189. MNXR20969_i, EC 1.1.1.100
   H(+) + a 3-oxo-cis-Δ9-hexadecenoyl-[acp] + NADPH <=> a 3R-hydroxy cis Δ9-hexadecenoyl-[acp] + NADP(+)  (intracellular)
   Genes: MetaCyc_GH8D_1294_MONOMER

190. MNXR20970_i, EC 4.2.1.59
   a 3R-hydroxy cis Δ9-hexadecenoyl-[acp] <=> a trans-Δ3-cis-Δ9-hexadecenoyl-[acp] + H2O  (intracellular)

191. MNXR20971_i, EC 1.3.1.10
   H(+) + a trans-Δ3-cis-Δ9-hexadecenoyl-[acp] + NADPH <=> NADP(+) + a palmitoleoyl-[acp]  (intracellular)

192. MNXR37888_i, EC 3.1.2.14
   H2O + a palmitoleoyl-[acp] <=> H(+) + holo-[acyl-carrier protein] + palmitoleate  (intracellular)

193. MNXR38093_i, EC 2.3.1.191
   H(+) + UDP-2,3-bis(3-hydroxytetradecanoyl)-D-glucosamine(2-) + holo-[acyl-carrier protein] <=> UDP-3-O-[(3R)-3-hydroxytetradecanoyl]-D-glucosamine(1-) + an (3R)-3-hydroxymyristoyl-[acp]  (intracellular)
   Genes: MetaCyc_GH8D_1525_MONOMER

194. MNXR23878_i, EC 1.1.1.100
   H(+) + NADPH + a 3-oxo-myristoyl-[acp] <=> NADP(+) + an (3R)-3-hydroxymyristoyl-[acp]  (intracellular)
   Genes: MetaCyc_GH8D_1294_MONOMER

195. MNXR38095_i, EC 2.3.1.129
   UDP-N-acetyl-alpha-D-glucosamine(2-) + an (3R)-3-hydroxymyristoyl-[acp] <=> UDP-3-O-[(3R)-3-hydroxytetradecanoyl]-N-acetyl-alpha-D-glucosamine + holo-[acyl-carrier protein]  (intracellular)
   Genes: MetaCyc_GH8D_1523_MONOMER

196. MNXR37315_i, EC 2.3.1.41
   a 3-oxo-cis-Δ7-tetradecenoyl-[acp] + CO(2) + holo-[acyl-carrier protein] <=> a cis-Δ5-dodecenoyl-[acp] + a malonyl-[acp]  (intracellular)
   Genes: MetaCyc_GH8D_486_MONOMER or MetaCyc_GH8D_1644_MONOMER

197. MNXR24132_i, EC 1.3.1.10
   H(+) + a trans-Δ3-cis-Δ5-dodecenoyl-[acp] + NADPH <=> a cis-Δ5-dodecenoyl-[acp] + NADP(+)  (intracellular)

198. MNXR23864_i, EC 1.1.1.100
   H(+) + NADPH + a 3-oxo-hexanoyl-[acp] <=> an (R)-3-hydroxyhexanoyl-[acp] + NADP(+)  (intracellular)
   Genes: MetaCyc_GH8D_1294_MONOMER

199. MNXR23865_i, EC 4.2.1.59
   H2O + a trans hex-2-enoyl-[acp] <=> an (R)-3-hydroxyhexanoyl-[acp]  (intracellular)

200. MNXR62733_i, EC 1.1.1.100
   H(+) + NADPH + 3-oxo-eicosatrienoyl-CoA <=> NADP(+) + 3-hydroxy-eicosatrienoyl-CoA  (intracellular)
   Genes: MetaCyc_GH8D_1294_MONOMER

201. MNXR23861_i, EC 1.1.1.100
   H(+) + NADPH + an acetoacetyl-[acp] <=> NADP(+) + a (R)-3-hydroxybutanoyl-[acp]  (intracellular)
   Genes: MetaCyc_GH8D_1294_MONOMER

202. MNXR20006_i, EC 4.2.1.59
   H2O + a crotonyl-[acp] <=> a (R)-3-hydroxybutanoyl-[acp]  (intracellular)

203. MNXR64075_i, EC 1.1.1.100
   H(+) + a cis,cis-delta11,23-3-oxo-C42:2-[acp] + NADPH <=> a cis,cis-delta11,23-3-hydroxyC42:2-[acp] + NADP(+)  (intracellular)
   Genes: MetaCyc_GH8D_1294_MONOMER

204. MNXR23874_i, EC 1.1.1.100
   H(+) + NADPH + a 3-oxo-dodecanoyl-[acp] <=> a (R)-3-hydroxydodecanoyl-[acp] + NADP(+)  (intracellular)
   Genes: MetaCyc_GH8D_1294_MONOMER

205. MNXR23875_i, EC 4.2.1.59
   H2O + a trans dodec-2-enoyl-[acp] <=> a (R)-3-hydroxydodecanoyl-[acp]  (intracellular)

206. MNXR64058_i, EC 1.1.1.100
   H(+) + a cis,cis-delta5,17-3-oxo-C36:2-[acp] + NADPH <=> a cis,cis-delta5,17-3-hydroxyC36:2[acp] + NADP(+)  (intracellular)
   Genes: MetaCyc_GH8D_1294_MONOMER

207. MNXR64025_i, EC 1.1.1.100
   H(+) + a cis,cis-delta17,35-3-oxo-C54:2-[acp] + NADPH <=> a cis,cis-delta17,35-3-hydroxyC54:2-[acp] + NADP(+)  (intracellular)
   Genes: MetaCyc_GH8D_1294_MONOMER

208. MNXR23871_i, EC 1.1.1.100
   H(+) + NADPH + a 3-oxo-decanoyl-[acp] <=> NADP(+) + an (R)-3-hydroxydecanoyl-[acp]  (intracellular)
   Genes: MetaCyc_GH8D_1294_MONOMER

209. MNXR20342_i, EC 4.2.1.59
   H2O + a trans-Δ2-decenoyl-[acp] <=> an (R)-3-hydroxydecanoyl-[acp]  (intracellular)

210. MNXR64037_i, EC 1.1.1.100
   H(+) + a cis,cis-delta9,21-3-oxo-C40:2-[acp] + NADPH <=> a cis,cis-delta9,21-3-hydroxyC40:2-[acp] + NADP(+)  (intracellular)
   Genes: MetaCyc_GH8D_1294_MONOMER

211. MNXR23868_i, EC 1.1.1.100
   H(+) + NADPH + a 3-oxo-octanoyl-[acp] <=> a (R)-3-hydroxyoctanoyl-[acp] + NADP(+)  (intracellular)
   Genes: MetaCyc_GH8D_1294_MONOMER

212. MNXR20007_i, EC 4.2.1.59
   H2O + a trans oct-2-enoyl-[acp] <=> a (R)-3-hydroxyoctanoyl-[acp]  (intracellular)

213. MNXR64011_i, EC 1.1.1.100
   H(+) + a cis,cis-delta13,31-3-oxo-C50:2-[acp] + NADPH <=> a cis,cis-delta13,31-3-hydroxy C50:2-[acp] + NADP(+)  (intracellular)
   Genes: MetaCyc_GH8D_1294_MONOMER

214. MNXR24130_i, EC 1.1.1.100
   H(+) + a 3-oxo-cis-Δ5-dodecenoyl-[acp] + NADPH <=> a 3R-hydroxy cis Δ5-dodecenoyl-[acp] + NADP(+)  (intracellular)
   Genes: MetaCyc_GH8D_1294_MONOMER

215. MNXR24131_i, EC 4.2.1.59
   a trans-Δ3-cis-Δ5-dodecenoyl-[acp] + H2O <=> a 3R-hydroxy cis Δ5-dodecenoyl-[acp]  (intracellular)

216. MNXR64052_i, EC 1.1.1.100
   H(+) + a cis-delta7-3-oxo-C26:1-[acp] + NADPH <=> a cis-delta7-3-hydroxyC26:1-[acp] + NADP(+)  (intracellular)
   Genes: MetaCyc_GH8D_1294_MONOMER

217. MNXR64073_i, EC 1.1.1.100
   H(+) + a cis,cis-delta9,27-3-oxo-C46:2-[acp] + NADPH <=> a cis,cis-delta9,27-3-hydroxyC46:2-[acp] + NADP(+)  (intracellular)
   Genes: MetaCyc_GH8D_1294_MONOMER

218. MNXR64065_i, EC 1.1.1.100
   H(+) + a cis,cis-delta15,27-3-oxo-C46:2-[acp] + NADPH <=> a cis,cis-delta15,27-3-hydroxyC46:2-[acp] + NADP(+)  (intracellular)
   Genes: MetaCyc_GH8D_1294_MONOMER

219. MNXR64059_i, EC 1.1.1.100
   H(+) + a cis,cis-delta19,37-3-oxo-C56:2-[acp] + NADPH <=> a cis,cis-delta19,37-3-hydroxy-C56:2-[acp] + NADP(+)  (intracellular)
   Genes: MetaCyc_GH8D_1294_MONOMER

220. MNXR64051_i, EC 1.1.1.100
   H(+) + a cis-delta15-3-oxo-C34:1-[acp] + NADPH <=> a cis-delta15-3-hydroxyC34:1-[acp] + NADP(+)  (intracellular)
   Genes: MetaCyc_GH8D_1294_MONOMER

221. MNXR64039_i, EC 1.1.1.100
   H(+) + a cis-delta13-3-oxo-C32:1-[acp] + NADPH <=> a cis-delta13-3-hydroxyC32:1-[acp] + NADP(+)  (intracellular)
   Genes: MetaCyc_GH8D_1294_MONOMER

222. MNXR23888_i, EC 1.1.1.100
   H(+) + a 3-oxo-petroslinoyl-[acp] + NADPH <=> a (R)-3-hydroxypetroselinoyl-[acp] + NADP(+)  (intracellular)
   Genes: MetaCyc_GH8D_1294_MONOMER

223. MNXR23889_i, EC 4.2.1.-
   a petrosel-2-enoyl-[acp] + H2O <=> a (R)-3-hydroxypetroselinoyl-[acp]  (intracellular)

224. MNXR19616_i, EC 1.1.1.100
   H(+) + NADPH + a 3-oxoacyl-[acp] <=> NADP(+) + a (3R)-3-hydroxyacyl-[acyl-carrier protein]  (intracellular)
   Genes: MetaCyc_GH8D_1294_MONOMER

225. MNXR19611_i, EC 4.2.1.59
   H2O + a trans-2-enoyl-[acyl-carrier protein] <=> a (3R)-3-hydroxyacyl-[acyl-carrier protein]  (intracellular)
   Genes: MetaCyc_GH8D_767_MONOMER or MetaCyc_GH8D_1524_MONOMER

226. MNXR21506_i, EC 1.1.1.100
   H(+) + a 3-oxo-glutaryl-[acp] methyl ester + NADPH <=> a 3R-hydroxyglutaryl-[acp] methyl ester + NADP(+)  (intracellular)

227. MNXR21507_i, EC 4.2.1.59
   a 3R-hydroxyglutaryl-[acp] methyl ester <=> an enoylglutaryl-[acp] methyl ester + H2O  (intracellular)

228. MNXR62989_i, EC 1.1.1.100
   H(+) + NADPH + 3-oxo-docosapentaenoyl-CoA <=> NADP(+) + 3-hydroxy-docosapentaenoyl-CoA  (intracellular)
   Genes: MetaCyc_GH8D_1294_MONOMER

229. MNXR24381_i, EC 1.3.1.-
   a (1'-hydroxy-3',5'-dioxo-2'-(3''-oxobutanoyl)cyclohexyl)-3,5-dioxohexanethioate-[PKS-acp] + NADPH <=> a (1',5'-dihydroxy-3'-oxo-2'-(3''-oxobutanoyl)cyclohexyl)-3,5-dioxohexanethioate-[PKS-acp] + NADP(+)  (intracellular)
   Genes: MetaCyc_GH8D_800_MONOMER or MetaCyc_GH8D_807_MONOMER or MetaCyc_GH8D_2625_MONOMER

230. MNXR62516_i, EC 1.2.1.-
   H(+) + H(+) + apo-4'-lycopenoate + NADPH <=> apo-4'-lycopenal + H2O + NADP(+)  (intracellular)
   Genes: MetaCyc_GH8D_2506_MONOMER

231. aldehyde:NADP+ oxidoreductase (MNXR7114_i), EC 1.2.1.4, 1.2.1.5
   H2O + aldehyde + NADP(+) <=> 2 H(+) + NADPH + fatty acid anion  (intracellular)
   Genes: MetaCyc_GH8D_2506_MONOMER
   KEGG R00634

232. Carboxylic-ester hydrolase (MNXR59173_i), EC 3.1.1.1
   H(+) + fatty acid anion + a primary alcohol <=> carboxylic ester + H2O  (intracellular)
   Genes: MetaCyc_GH8D_157_MONOMER
   KEGG R00630

233. Acyl phosphate phosphohydrolase (MNXR6741_i), EC 3.6.1.7
   H(+) + fatty acid anion + phosphate <=> acyl monophosphate + H2O  (intracellular)
   Genes: MetaCyc_GH8D_572_MONOMER
   KEGG R00539

234. N-Acyl-L-aspartate amidohydrolase (MNXR54127_i), EC 3.5.1.15
   H2O + N-acyl-L-aspartic acid <=> L-aspartate(1-) + fatty acid anion  (intracellular)
   Genes: MetaCyc_GH8D_701_MONOMER or MetaCyc_GH8D_1811_MONOMER or MetaCyc_GH8D_2358_MONOMER
   KEGG R00546

235. Monocarboxylic acid amide amidohydrolase (MNXR35946_i), EC 3.5.1.4
   H2O + monocarboxylic acid amide <=> H(+) + NH4(+) + fatty acid anion  (intracellular)
   Genes: MetaCyc_GH8D_1408_MONOMER or MetaCyc_GH8D_334_MONOMER
   KEGG R03909

236. MNXR37222_i, EC 2.5.1.61
   4 H(+) + H2O + 4 porphobilinogen(1-) <=> 4 H(+) + 4 NH4(+) + hydroxymethylbilane  (intracellular)
   Genes: MetaCyc_GH8D_12_MONOMER

237. MNXR32575_i, EC 4.2.1.75
   H2O + uroporphyrinogen III(8-) <=> hydroxymethylbilane  (intracellular)
   Genes: MetaCyc_GH8D_11_MONOMER or MetaCyc_GH8D_692_MONOMER

238. RXN-14033
   alpha-aminobutyric acid + H2O <=> 2-oxobutanoate + NH4(+) + 2 H(+)  (intracellular)
   Genes: MetaCyc_GH8D_1974_MONOMER

239. MNXR63351_i
   2 H(+) + H2O + dioxygen + 4-Imidazolone-5-propanoate <=> NH4(+) + formate + 4-oxoglutaramate  (intracellular)

240. glycinamide ribonucleotide transformylase (MNXR2552_i), EC 2.1.2.-
   H(+) + N(2)-formyl-N(1)-(5-phospho-D-ribosyl)glycinamide(2-) + ADP + phosphate <=> ATP + formate + N(1)-(5-phospho-D-ribosyl)glycinamide(1-)  (intracellular)
   Genes: MetaCyc_GH8D_564_MONOMER
   KEGG R06974

241. GTP 7,8-8,9-dihydrolase (MNXR2834_i), EC 3.5.4.16
   H2O + GTP <=> H(+) + formate + 7,8-dihydroneopterin 3'-triphosphate(4-)  (intracellular)
   Genes: MetaCyc_GH8D_1843_MONOMER
   KEGG R00424

242. MNXR22864_i
   H2O + formyl-isoglutamine <=> formate + L-isoglutamine  (intracellular)

243. Formyl-L-methionyl peptide amidohydrolase (MNXR7342_i), EC 3.5.1.88
   H2O + formyl-L-methionyl peptide <=> H(+) + formate + methionyl peptide  (intracellular)
   Genes: MetaCyc_GH8D_2325_MONOMER or MetaCyc_GH8D_2542_MONOMER
   KEGG R05635

244. MNXR57577_i, EC 4.1.99.17
   3 H(+) + 5'-deoxyadenosine + formate + L-methionine zwitterion + 4-amino-2-methyl-5-phosphonatomethylpyrimidine(2-) + carbon monoxide <=> S-adenosyl-L-methionine + 5-amino-1-(5-phosphonato-D-ribosyl)imidazol-3-ium  (intracellular)
   Genes: MetaCyc_GH8D_140_MONOMER

245. MNXR57541_i, EC 2.1.1.221
   H(+) + S-adenosyl-L-homocysteine + N1-methylguanine9 in tRNA <=> guanine9 in tRNA + S-adenosyl-L-methionine  (intracellular)
   Genes: MetaCyc_GH8D_440_MONOMER

246. MNXR57540_i, EC 2.1.1.228
   H(+) + S-adenosyl-L-homocysteine + N1-methylguanine37 in tRNA <=> guanine37 in tRNA + S-adenosyl-L-methionine  (intracellular)
   Genes: MetaCyc_GH8D_440_MONOMER

247. R02961 (MNXR19359_i), EC 2.1.1.72
   H(+) + DNA-6-Methyl-Amino-Purines + S-adenosyl-L-homocysteine <=> DNA-Adenines + S-adenosyl-L-methionine  (intracellular)
   Genes: MetaCyc_GH8D_1889_MONOMER
   KEGG R02961

248. S-Adenosyl-L-methionine:unsaturated-phospholipid methyltransferase (cyclizing) (MNXR19362_i), EC 2.1.1.79
   H(+) + S-adenosyl-L-homocysteine + a phospholipid cyclopropane fatty acid <=> a phospholipid olefinic fatty acid + S-adenosyl-L-methionine  (intracellular)
   Genes: MetaCyc_GH8D_812_MONOMER or MetaCyc_GH8D_1884_MONOMER or MetaCyc_GH8D_1848_MONOMER
   KEGG R03411

249. MNXR61903_i, EC 2.1.1.80
   S-adenosyl-L-methionine + peptidyl-glutamate <=> a protein-L-glutamate--O5-methyl-ester + S-adenosyl-L-homocysteine  (intracellular)
   Genes: MetaCyc_GH8D_952_MONOMER

250. MNXR62022_i, EC 3.1.1.61
   methanol + peptidyl-glutamate <=> a protein-L-glutamate--O5-methyl-ester + H2O  (intracellular)
   Genes: MetaCyc_GH8D_1212_MONOMER

251. S-adenosyl-L-methionine:tRNA 5-methylaminomethyl-2-thiouridine methyltransferase (MNXR59168_i), EC 2.1.1.61
   H(+) + S-adenosyl-L-homocysteine + tRNA containing 5-methylaminomethyl-2-thiouridylate <=> S-adenosyl-L-methionine + a tRNA containing 5-aminomethyl-2-thiouridine  (intracellular)
   Genes: MetaCyc_GH8D_1301_MONOMER
   KEGG R00601

252. MNXR24120_i, EC 2.4.99.17
   2 H(+) + an epoxyqueuosine34 in tRNA + adenine + L-methionine zwitterion <=> a 7-aminomethyl-7-deazaguanosine34 in tRNA + S-adenosyl-L-methionine  (intracellular)
   Genes: MetaCyc_GH8D_1341_MONOMER

253. MNXR63854_i, EC 2.4.2.29
   7-ammoniomethyl-7-deazaguanine + a guanine34 in tRNA <=> a 7-aminomethyl-7-deazaguanosine34 in tRNA + guanine  (intracellular)
   Genes: MetaCyc_GH8D_1340_MONOMER

254. MNXR62085_i, EC 2.4.2.29
   H(+) + queuine + a guanine34 in tRNA <=> guanine + queuosine at position 34 of a tRNA  (intracellular)
   Genes: MetaCyc_GH8D_1340_MONOMER

255. MNXR49556_i
   an epoxyqueuosine34 in tRNA <=> queuosine at position 34 of a tRNA  (intracellular)
   Genes: MetaCyc_GH8D_501_MONOMER

256. RXN-13826
   precorrin-7: C44H52N4O14 + S-adenosyl-L-methionine <=> precorrin-8X(7-) + S-adenosyl-L-homocysteine + 2 H(+)  (intracellular)
   Genes: MetaCyc_GH8D_830_MONOMER

257. RXN-13824
   precorrin-6B + S-adenosyl-L-methionine <=> precorrin-7: C44H52N4O14 + S-adenosyl-L-homocysteine + CO(2) + 3 H(+)  (intracellular)
   Genes: MetaCyc_GH8D_830_MONOMER

258. MNXR62389_i, EC 2.1.1.197
   S-adenosyl-L-homocysteine + malonyl-CoA methyl ester <=> S-adenosyl-L-methionine + malonyl-CoA  (intracellular)

259. MNXR63797_i, EC 2.3.1.41
   H(+) + a myristoyl-[acp] + malonyl-CoA <=> CoA + CO(2) + a 3-oxo-palmitoyl-[acp]  (intracellular)
   Genes: MetaCyc_GH8D_486_MONOMER or MetaCyc_GH8D_1644_MONOMER

260. MNXR37885_i, EC 2.3.1.41
   CO(2) + a 3-oxo-palmitoyl-[acp] + holo-[acyl-carrier protein] <=> a myristoyl-[acp] + a malonyl-[acp]  (intracellular)
   Genes: MetaCyc_GH8D_1644_MONOMER

261. MNXR37201_i, EC 2.3.1.-
   holo-[acyl-carrier protein] + Kdo2-lipid A(6-) <=> (KDO)2-(lauroyl)-lipid IVA + a myristoyl-[acp]  (intracellular)
   Genes: MetaCyc_GH8D_310_MONOMER or MetaCyc_GH8D_489_MONOMER or MetaCyc_GH8D_2316_MONOMER or MetaCyc_GH8D_2634_MONOMER

262. MNXR23953_i, EC 1.3.1.9
   H(+) + NADH(2-) + a trans tetradec-2-enoyl-[acp] <=> a myristoyl-[acp] + NAD(+)  (intracellular)

263. MNXR37202_i, EC 2.3.1.-
   (KDO)2-(palmitoleoyl-myristoyl)-lipid A + holo-[acyl-carrier protein] <=> a myristoyl-[acp] + (KDO)2-(palmitoleoyl)-lipid IVA  (intracellular)

264. MNXR37224_i, EC 2.3.1.-
   (KDO)2-(palmitoleoyl)-lipid IVA + holo-[acyl-carrier protein] <=> a palmitoleoyl-[acp] + (KDO)2-lipid IVA  (intracellular)

265. MNXR36778_i, EC 2.3.1.179
   a 3-oxo-cis-vaccenoyl-[acp] + CO(2) + holo-[acyl-carrier protein] <=> a palmitoleoyl-[acp] + a malonyl-[acp]  (intracellular)

266. MNXR64009_i, EC 2.3.1.41
   a cis-delta17-C36:1-[acp] + a malonyl-[acp] <=> a cis-delta19-3-oxo-C38:1-[acp] + CO(2) + holo-[acyl-carrier protein]  (intracellular)
   Genes: MetaCyc_GH8D_1644_MONOMER

267. MNXR64020_i, EC 2.3.1.41
   a cis-delta11-3-oxo-C30:1-[acp] + CO(2) + holo-[acyl-carrier protein] <=> a cis-delta9-C28:1-[acp] + a malonyl-[acp]  (intracellular)
   Genes: MetaCyc_GH8D_1644_MONOMER

268. MNXR64045_i, EC 2.3.1.41
   a cis-delta5-C24:1-[acp] + a malonyl-[acp] <=> a cis-delta7-3-oxo-C26:1-[acp] + CO(2) + holo-[acyl-carrier protein]  (intracellular)
   Genes: MetaCyc_GH8D_1644_MONOMER

269. MNXR64034_i, EC 2.3.1.41
   a cis-delta11-C30:1-[acp] + a malonyl-[acp] <=> a cis-delta13-3-oxo-C32:1-[acp] + CO(2) + holo-[acyl-carrier protein]  (intracellular)
   Genes: MetaCyc_GH8D_1644_MONOMER

270. MNXR64047_i, EC 2.3.1.41
   a cis-delta13-C32:1-[acp] + a malonyl-[acp] <=> a cis-delta15-3-oxo-C34:1-[acp] + CO(2) + holo-[acyl-carrier protein]  (intracellular)
   Genes: MetaCyc_GH8D_1644_MONOMER

271. MNXR64038_i, EC 2.3.1.41
   a cis-docos-3-enoyl-[acp] + a malonyl-[acp] <=> a cis-delta5-3-oxo-C24:1-[acp] + CO(2) + holo-[acyl-carrier protein]  (intracellular)
   Genes: MetaCyc_GH8D_1644_MONOMER

272. MNXR37884_i, EC 2.3.1.41
   CO(2) + a 3-oxo-myristoyl-[acp] + holo-[acyl-carrier protein] <=> a dodecanoyl-[acp] + a malonyl-[acp]  (intracellular)

273. MNXR37881_i, EC 2.3.1.41
   CO(2) + a 3-oxo-octanoyl-[acp] + holo-[acyl-carrier protein] <=> a malonyl-[acp] + a hexanoyl-[acp]  (intracellular)

274. MNXR24531_i, EC 2.3.1.41
   CoA + CO(2) + a 3-oxo-behenoyl-[acp] <=> icosanoyl-CoA(4-) + a malonyl-[acp]  (intracellular)
   Genes: MetaCyc_GH8D_486_MONOMER or MetaCyc_GH8D_1292_MONOMER or MetaCyc_GH8D_1644_MONOMER

275. MNXR61508_i, EC 2.3.1.41
   CO(2) + a 3-oxoacyl-[acp] + holo-[acyl-carrier protein] <=> a malonyl-[acp] + acyl-[acyl-carrier protein]  (intracellular)
   Genes: MetaCyc_GH8D_486_MONOMER or MetaCyc_GH8D_1644_MONOMER

276. MNXR47463_i, EC 2.3.1.41
   CO(2) + an acetoacetyl-[acp] + holo-[acyl-carrier protein] <=> acetyl-[acyl-carrier protein] + a malonyl-[acp]  (intracellular)
   Genes: MetaCyc_GH8D_486_MONOMER or MetaCyc_GH8D_1292_MONOMER

277. MNXR37883_i, EC 2.3.1.41
   CO(2) + a 3-oxo-dodecanoyl-[acp] + holo-[acyl-carrier protein] <=> a decanoyl-[acp] + a malonyl-[acp]  (intracellular)
   Genes: MetaCyc_GH8D_486_MONOMER

278. MNXR63795_i, EC 2.3.1.41
   H(+) + a decanoyl-[acp] + malonyl-CoA <=> CoA + CO(2) + a 3-oxo-dodecanoyl-[acp]  (intracellular)
   Genes: MetaCyc_GH8D_486_MONOMER or MetaCyc_GH8D_1644_MONOMER

279. MNXR63793_i, EC 2.3.1.41
   H(+) + a hexanoyl-[acp] + malonyl-CoA <=> CoA + CO(2) + a 3-oxo-octanoyl-[acp]  (intracellular)
   Genes: MetaCyc_GH8D_486_MONOMER or MetaCyc_GH8D_1644_MONOMER

280. MNXR63796_i, EC 2.3.1.41
   H(+) + a dodecanoyl-[acp] + malonyl-CoA <=> CoA + CO(2) + a 3-oxo-myristoyl-[acp]  (intracellular)
   Genes: MetaCyc_GH8D_486_MONOMER or MetaCyc_GH8D_1644_MONOMER

281. MNXR63792_i, EC 2.3.1.41
   H(+) + a butyryl-[acp] + malonyl-CoA <=> CoA + CO(2) + a 3-oxo-hexanoyl-[acp]  (intracellular)
   Genes: MetaCyc_GH8D_486_MONOMER or MetaCyc_GH8D_1644_MONOMER

282. MNXR37880_i, EC 2.3.1.41
   CO(2) + a 3-oxo-hexanoyl-[acp] + holo-[acyl-carrier protein] <=> a butyryl-[acp] + a malonyl-[acp]  (intracellular)
   Genes: MetaCyc_GH8D_486_MONOMER

283. MNXR23948_i, EC 1.3.1.9
   H(+) + NADH(2-) + a crotonyl-[acp] <=> a butyryl-[acp] + NAD(+)  (intracellular)

284. MNXR61938_i, EC 6.5.1.2
   DNA + NAD(+) + (deoxynucleotides)(m) <=> AMP + beta-nicotinamide D-ribonucleotide + (deoxynucleotides)(m)  (intracellular)
   Genes: MetaCyc_GH8D_2751_MONOMER or MetaCyc_GH8D_1616_MONOMER

285. NADH:acceptor oxidoreductase (MNXR56309_i), EC 1.6.99.3, 1.6.99.5
   H(+) + NADH(2-) + an oxidized electron acceptor <=> AH2 + NAD(+)  (intracellular)
   Genes: MetaCyc_GH8D_734_MONOMER or MetaCyc_GH8D_736_MONOMER or MetaCyc_GH8D_732_MONOMER or MetaCyc_GH8D_735_MONOMER or MetaCyc_GH8D_737_MONOMER or MetaCyc_GH8D_741_MONOMER or MetaCyc_GH8D_733_MONOMER or MetaCyc_GH8D_738_MONOMER
   KEGG R00281

286. (R)-2-hydroxy-acid:acceptor 2-oxidoreductase (MNXR56597_i), EC 1.1.99.6
   pyruvate + AH2 <=> (R)-lactate + an oxidized electron acceptor  (intracellular)
   Genes: MetaCyc_GH8D_79_MONOMER or MetaCyc_GH8D_627_MONOMER or MetaCyc_GH8D_921_MONOMER or MetaCyc_GH8D_1239_MONOMER
   KEGG R00297

287. AMP,sulfite:acceptor oxidoreductase (adenosine-5'-phosphosulfate-forming) (MNXR56711_i), EC 1.8.99.2
   2 H(+) + AMP + HSO(3)(-) + an oxidized electron acceptor <=> AH2 + adenosine 5'-phosphosulfate  (intracellular)
   Genes: MetaCyc_GH8D_64_MONOMER or MetaCyc_GH8D_65_MONOMER
   KEGG R00860

288. MNXR63946_i
   H(+) + H2O + (Z)-3-aminoacrylate + an oxidized electron acceptor <=> AH2 + (Z)-3-aminoperacrylic acid  (intracellular)

289. MNXR57578_i, EC 4.1.99.19
   2 H(+) + 2-iminoacetate + 5'-deoxyadenosine + L-methionine zwitterion + 4-methylphenol + an oxidized electron acceptor <=> S-adenosyl-L-methionine + AH2 + L-tyrosine zwitterion  (intracellular)

290. MNXR36765_i, EC 2.1.1.131
   2 H(+) + precorrin-4(8-) + S-adenosyl-L-homocysteine <=> S-adenosyl-L-methionine + precorrin-3B  (intracellular)
   Genes: MetaCyc_GH8D_828_MONOMER

291. MNXR37261_i, EC 1.14.13.83
   H2O + NAD(+) + precorrin-3B <=> H(+) + NADH(2-) + precorrin-3A(7-) + dioxygen  (intracellular)
   Genes: MetaCyc_GH8D_231_MONOMER or MetaCyc_GH8D_825_MONOMER

292. MNXR20704_i, EC 1.2.1.3
   H2O + octanal + NAD(+) <=> 2 H(+) + NADH(2-) + octanoate  (intracellular)
   Genes: MetaCyc_GH8D_2506_MONOMER

293. MNXR23982_i
   H2O + dimethyl sulfide + NAD(+) <=> H(+) + NADH(2-) + dimethyl sulfoxide  (intracellular)
   Genes: MetaCyc_GH8D_57_MONOMER or MetaCyc_GH8D_146_MONOMER

294. MNXR52032_i, EC 1.8.5.3
   H2O + dimethyl sulfide + a menaquinone <=> a menaquinol + dimethyl sulfoxide  (intracellular)
   Genes: MetaCyc_GH8D_57_MONOMER or MetaCyc_GH8D_146_MONOMER

295. MNXR63934_i, EC 1.3.5.3
   protoporphyrinogen(2-) + 3 a menaquinone <=> 3 a menaquinol + Protoporphyrin  (intracellular)

296. MNXR52112_i, EC 1.3.5.4
   succinate(2-) + a menaquinone <=> a menaquinol + fumarate(2-)  (intracellular)
   Genes: MetaCyc_GH8D_1923_MONOMER

297. MNXR22505_i, EC 4.3.2.1
   L-canavanine + fumarate(2-) <=> canavaninosuccinate  (intracellular)
   Genes: MetaCyc_GH8D_15_MONOMER

298. MNXR20784_i, EC 6.3.4.5
   H(+) + canavaninosuccinate + diphosphate(3-) + AMP <=> O-ureidohomoserine + ATP + L-aspartate(1-)  (intracellular)
   Genes: MetaCyc_GH8D_361_MONOMER

299. MNXR23954_i, EC 1.3.1.9
   H(+) + NADH(2-) + a trans hexadecenoyl-[acp] <=> a palmitoyl-[acp] + NAD(+)  (intracellular)

300. RXN3O-1803
   a palmitoyl-[acp] + a malonyl-[acp] <=> a 3-oxo-stearoyl-[acp] + CO(2) + holo-[acyl-carrier protein]  (intracellular)
   Genes: MetaCyc_GH8D_486_MONOMER

301. MNXR64018_i, EC 2.3.1.41
   a cis-delta19-C38:1-[acp] + a malonyl-[acp] <=> a cis-delta21-3-oxo-C40:1-[acp] + CO(2) + holo-[acyl-carrier protein]  (intracellular)
   Genes: MetaCyc_GH8D_486_MONOMER

302. MNXR64033_i, EC 2.3.1.41
   a cis-delta7-C26:1-[acp] + a malonyl-[acp] <=> a cis-delta9-3-oxo-C28:1-[acp] + CO(2) + holo-[acyl-carrier protein]  (intracellular)
   Genes: MetaCyc_GH8D_486_MONOMER

303. MNXR37790_i
   a 3-oxo-petroslinoyl-[acp] + CO(2) + holo-[acyl-carrier protein] <=> a Δ4-hexadecenoyl-[acp] + a malonyl-[acp]  (intracellular)

304. MNXR37931_i
   a cis-Δ3-decenoyl-[acp] + a malonyl-[acp] <=> a 3-oxo-cis-Δ5-dodecenoyl-[acp] + CO(2) + holo-[acyl-carrier protein]  (intracellular)
   Genes: MetaCyc_GH8D_1292_MONOMER

305. MNXR37887_i, EC 3.1.2.14
   H2O + a palmitoyl-[acp] <=> H(+) + palmitate + holo-[acyl-carrier protein]  (intracellular)

306. MNXR63775_i, EC 3.1.2.14
   H2O + a stearoyl-[acp] <=> H(+) + stearate + holo-[acyl-carrier protein]  (intracellular)

307. MNXR24112_i, EC 1.2.4.1
   H(+) + pyruvate + a [pyruvate dehydrogenase E2 protein] N6-lipoyl-L-lysine <=> CO(2) + a [pyruvate dehydrogenase E2 protein] N6-S-acetyldihydrolipoyl-L-lysine  (intracellular)